# Thiamine metabolism - Vibrio anguillarum NB10
KEGG pathway vau00730
Organism: Vibrio anguillarum NB10 (Prokaryotes > Bacteria > other Gammaproteobacteria > Vibrio)
Projected from a reference pathway through KEGG orthologs, so not all of it need apply to this organism.
Class: Metabolism > Metabolism of cofactors and vitamins

## Thiamine biosynthesis, prokaryotes, AIR (+ DXP/tyrosine) => TMP/TPP (module M00127, complete in this genome)
(1) Sulfur-carrier protein => Adenylyl-[sulfur-carrier protein]. Sulfur-carrier protein + ATP <=> Adenylyl-[sulfur-carrier protein] + Diphosphate (R07459, EC 2.7.7.73). Catalysed by sulfur carrier protein ThiS adenylyltransferase: thiF (VANGNB10_cI2687c).
(2) Adenylyl-[sulfur-carrier protein] => Thiocarboxy-[sulfur-carrier protein]. [Enzyme]-S-sulfanylcysteine + Adenylyl-[sulfur-carrier protein] + Reduced acceptor <=> AMP + Thiocarboxy-[sulfur-carrier protein] + [Enzyme]-cysteine + Acceptor (R07461, EC 2.8.1.4). Catalysed by tRNA uracil 4-sulfurtransferase: thiI (VANGNB10_cI0770).
(3) New starting compound: L-Tyrosine => Iminoglycine. L-Tyrosine + S-Adenosyl-L-methionine + Reduced acceptor <=> Iminoglycine + 4-Cresol + 5'-Deoxyadenosine + L-Methionine + Acceptor (R10246, EC 4.1.99.19). Catalysed by 2-iminoacetate synthase: thiH (VANGNB10_cI2684c).
(4) 1-Deoxy-D-xylulose 5-phosphate + Iminoglycine + Thiocarboxy-[sulfur-carrier protein] => 2-[(2R,5Z)-2-Carboxy-4-methylthiazol-5(2H)-ylidene]ethyl phosphate. 1-Deoxy-D-xylulose 5-phosphate + Iminoglycine + Thiocarboxy-[sulfur-carrier protein] <=> 2-[(2R,5Z)-2-Carboxy-4-methylthiazol-5(2H)-ylidene]ethyl phosphate + Sulfur-carrier protein + 2 H2O (R10247, EC 2.8.1.10). Catalysed by thiazole synthase: thiG (VANGNB10_cI2685c).
(5) 2-[(2R,5Z)-2-Carboxy-4-methylthiazol-5(2H)-ylidene]ethyl phosphate => 2-(2-Carboxy-4-methylthiazol-5-yl)ethyl phosphate. Reaction R09977. No gene is listed for this step.
(6) New starting compound: Aminoimidazole ribotide => 4-Amino-2-methyl-5-(phosphooxymethyl)pyrimidine. Aminoimidazole ribotide + S-Adenosyl-L-methionine <=> 4-Amino-2-methyl-5-(phosphooxymethyl)pyrimidine + 5'-Deoxyadenosine + L-Methionine + Formate + CO (R03472, EC 4.1.99.17). Catalysed by phosphomethylpyrimidine synthase: thiC (VANGNB10_cI2689c).
(7) 4-Amino-2-methyl-5-(phosphooxymethyl)pyrimidine => 4-Amino-5-hydroxymethyl-2-methylpyrimidine diphosphate. ATP + 4-Amino-2-methyl-5-(phosphooxymethyl)pyrimidine <=> ADP + 4-Amino-5-hydroxymethyl-2-methylpyrimidine diphosphate (R04509, EC 2.7.4.7). Catalysed by hydroxymethylpyrimidine/phosphomethylpyrimidine kinase: thiD (VANGNB10_cI0682).
(8) 4-Amino-5-hydroxymethyl-2-methylpyrimidine diphosphate + 2-(2-Carboxy-4-methylthiazol-5-yl)ethyl phosphate => Thiamin monophosphate. 4-Amino-5-hydroxymethyl-2-methylpyrimidine diphosphate + 2-(2-Carboxy-4-methylthiazol-5-yl)ethyl phosphate <=> Thiamin monophosphate + Diphosphate + CO2 (R10712, EC 2.5.1.3). Catalysed by thiamine-phosphate pyrophosphorylase: thiE (VANGNB10_cI2688c).
(9) Thiamin monophosphate => Thiamin diphosphate. ATP + Thiamin monophosphate <=> ADP + Thiamin diphosphate (R00617, EC 2.7.4.16). Catalysed by thiamine-monophosphate kinase: thiL (VANGNB10_cI2052c).

## Further reactions
- Thiamin monophosphate => Thiamine. Thiamin monophosphate + H2O <=> Thiamine + Orthophosphate (R02135, EC 3.1.3.100). Catalysed by ribosome biogenesis GTPase / thiamine phosphate phosphatase: VANGNB10_cI0223c, rsgA2 (VANGNB10_cII0239c).
- 4-Amino-5-hydroxymethyl-2-methylpyrimidine => 4-Amino-2-methyl-5-(phosphooxymethyl)pyrimidine. ATP + 4-Amino-5-hydroxymethyl-2-methylpyrimidine <=> ADP + 4-Amino-2-methyl-5-(phosphooxymethyl)pyrimidine (R03471, EC 2.7.1.49). Catalysed by hydroxymethylpyrimidine/phosphomethylpyrimidine kinase: thiD.
- Thiamin diphosphate => Thiamin monophosphate. Thiamin diphosphate + H2O <=> Thiamin monophosphate + Orthophosphate (R00615, EC 3.6.1.-). Catalysed by ribosome biogenesis GTPase / thiamine phosphate phosphatase: VANGNB10_cI0223c, rsgA2.
- Thiamin diphosphate => Thiamin triphosphate. Thiamin diphosphate + ADP <=> Thiamin triphosphate + AMP (R11319, EC 2.7.4.3). Catalysed by adenylate kinase: adk (VANGNB10_cI0859).
- D-Glyceraldehyde 3-phosphate + Pyruvate => 1-Deoxy-D-xylulose 5-phosphate. Pyruvate + D-Glyceraldehyde 3-phosphate <=> 1-Deoxy-D-xylulose 5-phosphate + CO2 (R05636, EC 2.2.1.7). Catalysed by 1-deoxy-D-xylulose-5-phosphate synthase: dxs (VANGNB10_cI0765c).
- [Enzyme]-cysteine + L-Cysteine => [Enzyme]-S-sulfanylcysteine. [Enzyme]-cysteine + L-Cysteine <=> [Enzyme]-S-sulfanylcysteine + L-Alanine (R07460, EC 2.8.1.7). Catalysed by cysteine desulfurase: iscS (VANGNB10_cI0663).

## Modules complete in this genome
- Thiamine biosynthesis, prokaryotes, AIR (+ DXP/tyrosine) => TMP/TPP (M00127)
